A KEGG organism pathway
Organism: Grimontia kaedaensis (Prokaryotes > Bacteria > other Gammaproteobacteria > Grimontia)
The steps and any description are KEGG's general ones. This genome's genes are matched to them by orthology.

## Reactions
- 7-Methyl-3-oxo-6-octenoyl-CoA => 5-Methylhex-4-enoyl-CoA. 7-Methyl-3-oxo-6-octenoyl-CoA + CoA <=> 5-Methylhex-4-enoyl-CoA + Acetyl-CoA (R08091, EC 2.3.1.16). Catalysed by acetyl-CoA acyltransferase: fadA (K6Q96_00070), fadI (K6Q96_04220).
- (2E)-5-Methylhexa-2,4-dienoyl-CoA => 3-Hydroxy-5-methylhex-4-enoyl-CoA. (2E)-5-Methylhexa-2,4-dienoyl-CoA + H2O <=> 3-Hydroxy-5-methylhex-4-enoyl-CoA (R08093, EC 4.2.1.17). Catalysed by 3-hydroxyacyl-CoA dehydrogenase / enoyl-CoA hydratase / 3-hydroxybutyryl-CoA epimerase: fadJ (K6Q96_04225); 3-hydroxyacyl-CoA dehydrogenase / enoyl-CoA hydratase / 3-hydroxybutyryl-CoA epimerase / enoyl-CoA isomerase: fadB (K6Q96_00075).
- 3-Hydroxy-5-methylhex-4-enoyl-CoA => 5-Methyl-3-oxo-4-hexenoyl-CoA. 3-Hydroxy-5-methylhex-4-enoyl-CoA + NAD+ <=> 5-Methyl-3-oxo-4-hexenoyl-CoA + NADH + H+ (R08094, EC 1.1.1.35). Catalysed by 3-hydroxyacyl-CoA dehydrogenase / enoyl-CoA hydratase / 3-hydroxybutyryl-CoA epimerase: fadJ; 3-hydroxyacyl-CoA dehydrogenase / enoyl-CoA hydratase / 3-hydroxybutyryl-CoA epimerase / enoyl-CoA isomerase: fadB.
- 5-Methyl-3-oxo-4-hexenoyl-CoA => 3-Methylcrotonyl-CoA. 5-Methyl-3-oxo-4-hexenoyl-CoA + CoA <=> 3-Methylcrotonyl-CoA + Acetyl-CoA (R08095, EC 2.3.1.16). Catalysed by acetyl-CoA acyltransferase: fadA, fadI.
- cis-2-Methyl-5-isopropylhexa-2,5-dienoyl-CoA => 3-Hydroxy-2,6-dimethyl-5-methylene-heptanoyl-CoA. cis-2-Methyl-5-isopropylhexa-2,5-dienoyl-CoA + H2O <=> 3-Hydroxy-2,6-dimethyl-5-methylene-heptanoyl-CoA (R06411, EC 4.2.1.17). Catalysed by 3-hydroxyacyl-CoA dehydrogenase / enoyl-CoA hydratase / 3-hydroxybutyryl-CoA epimerase: fadJ; 3-hydroxyacyl-CoA dehydrogenase / enoyl-CoA hydratase / 3-hydroxybutyryl-CoA epimerase / enoyl-CoA isomerase: fadB.
- trans-2-Methyl-5-isopropylhexa-2,5-dienoyl-CoA => 3-Hydroxy-2,6-dimethyl-5-methylene-heptanoyl-CoA. trans-2-Methyl-5-isopropylhexa-2,5-dienoyl-CoA + H2O <=> 3-Hydroxy-2,6-dimethyl-5-methylene-heptanoyl-CoA (R06412, EC 4.2.1.17). Catalysed by 3-hydroxyacyl-CoA dehydrogenase / enoyl-CoA hydratase / 3-hydroxybutyryl-CoA epimerase: fadJ; 3-hydroxyacyl-CoA dehydrogenase / enoyl-CoA hydratase / 3-hydroxybutyryl-CoA epimerase / enoyl-CoA isomerase: fadB.

This pathway is Pinene, camphor and geraniol degradation - Grimontia kaedaensis.
KEGG pathway gkd00907
Class: Metabolism > Metabolism of terpenoids and polyketides
